Taurine and hypotaurine metabolism - Pectobacterium atrosepticum JG10-08
KEGG pathway patr00430
Organism: Pectobacterium atrosepticum JG10-08 (Prokaryotes > Bacteria > Enterobacteria > Pectobacterium)
The steps and any description are KEGG's general ones. This genome's genes are matched to them by orthology.
Class: Metabolism > Metabolism of other amino acids

Phosphate acetyltransferase-acetate kinase pathway, acetyl-CoA => acetate (module M00579, complete in this genome):
1. Acetyl-CoA <=> Acetyl phosphate. Acetyl-CoA + Orthophosphate <=> CoA + Acetyl phosphate (R00230, EC 2.3.1.8). Catalysed by phosphate acetyltransferase: EV46_15020.
2. Acetyl phosphate <=> Acetate. ATP + Acetate <=> ADP + Acetyl phosphate (R00315, EC 2.7.2.1). Catalysed by acetate kinase: EV46_15015.

Further reactions:
- Taurine => 5-L-Glutamyl-taurine. (5-L-Glutamyl)-peptide + Taurine <=> Peptide + 5-L-Glutamyl-taurine (R01687, EC 2.3.2.2). Catalysed by gamma-glutamyltranspeptidase / glutathione hydrolase: EV46_21800.

Modules complete in this genome:
- Phosphate acetyltransferase-acetate kinase pathway, acetyl-CoA => acetate (M00579)
